DTDP-L-rhamnose biosynthesis in Azospirillum doebereinerae

Class: Carbohydrate biosynthesis. Proteins placed by automatic annotation (unreviewed entries).

Member: dTDP-4-dehydrorhamnose 3,5-epimerase (EC 5.1.3.13). Genes: rfbC (EJ913_16795, A0A433J6N6)
  dTDP-4-dehydro-6-deoxy-alpha-D-glucose = dTDP-4-dehydro-beta-L-rhamnose [RHEA:16969]
Member: dTDP-4-dehydrorhamnose reductase (EC 1.1.1.133). Genes: rfbD (EJ913_16805, A0A3S0V0D2)
  dTDP-beta-L-rhamnose + NADP(+) = dTDP-4-dehydro-beta-L-rhamnose + NADPH + H(+) [RHEA:21796]
